# Ints7
Organism: Mus musculus (translated from human by orthology)
Evidence: text mining, prediction, high-throughput screens or automatic expansion of pathway diagrams; not curated as such by hand
Identifier: A0A0R4J0E4

Text-mined or predicted regulation:
Myb represses transcription of Ints7 [ExTRI, GEREDB, TFactS, DoRothEA confidence D; PMID 18213392]
Mybl2 (Myb-related protein B) represses transcription of Ints7 [ExTRI, GEREDB; PMID 18213392]
Myc (Myc proto-oncogene protein) represses transcription of Ints7 [TFactS, DoRothEA confidence D; PMID 18213392]
Transcription factors without a cited paper, each regulates transcription of Ints7: Atf4, Irf9, Znf318 [ReMap, DoRothEA confidence D]; Cebpa, Fos, Foxa1, Gata2, Gata3, Hnf4a, Prdm14, Stat1, Tfap2c [PAZAR, DoRothEA confidence D]; Ctcf [ARACNe-GTEx, ENCODE-proximal, PAZAR, DoRothEA confidence D]; E2f1, Nrf1 [ENCODE-proximal]; E2f4 [ENCODE-proximal, ReMap, DoRothEA confidence D]